MapMan bin: Coenzyme metabolism > chlorophyll metabolism > chlorophyll catabolism > PAO-phyllobilin pathway > magnesium dechelatase (SGR)
Species: Brassica napus
Database: MapMan bin assignment (PLAZA 5.0)
Identifier: 7.13.2.5.1
Parent bin: Coenzyme metabolism > chlorophyll metabolism > chlorophyll catabolism > PAO-phyllobilin pathway

Genes assigned to this bin (13):
- C02p41380
- A03p29490
- C03p84450
- A01p14140
- C01p17400
- A03p53880
- C03p35670
- A08p16010
- A10p07640
- C07p52290
- A01p30730
- C07p04210
- C06p00500
